Trehalose biosynthesis in Neoasaia chiangmaiensis

Class: Glycan biosynthesis. Proteins placed by automatic annotation (unreviewed entries).

Member: trehalose-phosphatase (EC 3.1.3.12). Genes: A0U93_10645 (A0A1U9KR86)
  alpha,alpha-trehalose 6-phosphate + H2O = alpha,alpha-trehalose + phosphate [RHEA:23420]
Other members. Genes: A0U93_11325 (A0A1U9KRQ8)
